Organism: Rattus norvegicus (translated from human by orthology)
Evidence: text mining, prediction, high-throughput screens or automatic expansion of pathway diagrams; not curated as such by hand

Text-mined or predicted regulation:
- Phosphorylation at Tyr10 by Insr [KEA; PMID 17570479]
- Phosphorylation at Ser16 by A0A8I6GCP2 [KEA; PMID 17570479]

Target: Atp1a1
Identifier: P06685
Protein name: Sodium/potassium-transporting ATPase subunit alpha-1